Pathway: Monobactam biosynthesis - Kaistella faecalis
KEGG pathway cfae00261
Organism: Kaistella faecalis (Prokaryotes > Bacteria > Bacteroidota > Kaistella)
Genes are placed on KEGG's reference pathway by orthology. The organism may not use every step.
Class: Metabolism > Biosynthesis of other secondary metabolites

Reactions
L-Aspartate => 4-Phospho-L-aspartate. ATP + L-Aspartate <=> ADP + 4-Phospho-L-aspartate (R00480, EC 2.7.2.4). Catalysed by aspartate kinase: LL667_09280.
Sulfate => Adenylyl sulfate. ATP + Sulfate <=> Diphosphate + Adenylyl sulfate (R00529, EC 2.7.7.4). Catalysed by sulfate adenylyltransferase subunit 1: LL667_11000; sulfate adenylyltransferase subunit 2: cysD (LL667_11005).
Pyruvate + L-Aspartate 4-semialdehyde => (2S,4S)-4-Hydroxy-2,3,4,5-tetrahydrodipicolinate. L-Aspartate 4-semialdehyde + Pyruvate <=> (2S,4S)-4-Hydroxy-2,3,4,5-tetrahydrodipicolinate + H2O (R10147, EC 4.3.3.7). Catalysed by 4-hydroxy-tetrahydrodipicolinate synthase: dapA (LL667_09825).
(2S,4S)-4-Hydroxy-2,3,4,5-tetrahydrodipicolinate => 2,3,4,5-Tetrahydrodipicolinate. 2,3,4,5-Tetrahydrodipicolinate + NAD+ + H2O <=> (2S,4S)-4-Hydroxy-2,3,4,5-tetrahydrodipicolinate + NADH + H+ (R04198, EC 1.17.1.8). Catalysed by 4-hydroxy-tetrahydrodipicolinate reductase: LL667_10525, dapB (LL667_10780).
(2S,4S)-4-Hydroxy-2,3,4,5-tetrahydrodipicolinate => 2,3,4,5-Tetrahydrodipicolinate. 2,3,4,5-Tetrahydrodipicolinate + NADP+ + H2O <=> (2S,4S)-4-Hydroxy-2,3,4,5-tetrahydrodipicolinate + NADPH + H+ (R04199, EC 1.17.1.8). Catalysed by 4-hydroxy-tetrahydrodipicolinate reductase: LL667_10525, dapB.

Other genes on the map
LL667_05920: aspartate-semialdehyde dehydrogenase [K00133; EC 1.2.1.11]
